Fatty acid beta-oxidation in Streptomyces tirandamycinicus

Class: Lipid metabolism. Proteins placed by automatic annotation (unreviewed entries).

Member: 3-hydroxyacyl-CoA dehydrogenase (EC 1.1.1.35). Genes: DDW44_24430 (A0A2S1SYR4), DDW44_27080 (A0A2S1T0L1)
  a (3S)-3-hydroxyacyl-CoA + NAD(+) = a 3-oxoacyl-CoA + NADH + H(+) [RHEA:22432]
